Protein ubiquitination in Apiotrichum porosum

Class: Protein modification. Proteins placed by automatic annotation (unreviewed entries).

Other members. Genes: EHS24_003252 (A0A427XFT9), EHS24_008385 (A0A427XQ35), EHS24_008407 (A0A427XQ51), EHS24_008625 (A0A427XQW6), EHS24_007276 (A0A427XXI4), EHS24_005700 (A0A427XZD7), EHS24_005840 (A0A427XZS0), EHS24_005890 (A0A427XZY4), HRD1 (EHS24_005972, A0A427Y032), EHS24_006655 (A0A427Y258), EHS24_005184 (A0A427Y768), RBX1 (EHS24_000592, A0A427YAL5)
